L-arabinose degradation via L-ribulose in Asanoa hainanensis

Class: Carbohydrate degradation. Proteins placed by automatic annotation (unreviewed entries).

Sub-pathway: D-xylulose 5-phosphate from L-arabinose (bacterial route)
Step 1 of 3: L-arabinose isomerase (EC 5.3.1.4). Genes: araA (SAMN05421812_101390, A0A239GFZ7), araA (SAMN05421812_10629, A0A239MPF3)
  beta-L-arabinopyranose = L-ribulose [RHEA:14821]
Step 2 of 3: ribulokinase (EC 2.7.1.16). Genes: araB (SAMN05421812_101392, A0A239GJP1), araB (SAMN05421812_10630, A0A239MM14)
  L-ribulose + ATP = L-ribulose 5-phosphate + ADP + H(+) [RHEA:22072]
  D-ribulose + ATP = D-ribulose 5-phosphate + ADP + H(+) [RHEA:17601]
